Organism: Algoriphagus sanaruensis M8-2, genome GCF_001593605.1 (Bacteroidota); 7 of 12 orthologous groups of one pathway present.

- MenF, Isochorismate synthase (COG1169; EC 5.4.4.2): AO498_RS09045 (WP_067546313.1, 404 aa)
- MenD, 2-succinyl-5-enolpyruvyl-6-hydroxy-3-cyclohexene-1-carboxylate synthase (COG1165; EC 2.2.1.9): AO498_RS09040 (WP_067546310.1, 562 aa)
- MenH, 2-succinyl-6-hydroxy-2,4-cyclohexadiene-1-carboxylate synthase (COG0596; EC 4.2.99.20): AO498_RS01835 (WP_067542950.1, 267 aa), AO498_RS02360 (WP_067543261.1, 253 aa), AO498_RS04530 (WP_067544217.1, 252 aa), AO498_RS05790 (WP_067544667.1, 266 aa), AO498_RS09490 (WP_067546545.1, 338 aa), AO498_RS09845 (WP_067546729.1, 284 aa), AO498_RS15745 (WP_067549772.1, 341 aa)
- MenE/FadK, O-succinylbenzoic acid-CoA ligase (COG0318; EC 6.2.1.26): AO498_RS02495 (WP_082792176.1, 822 aa), AO498_RS09005 (WP_067546292.1, 354 aa), AO498_RS09645 (WP_067546624.1, 560 aa), AO498_RS09895 (WP_067546757.1, 331 aa), AO498_RS11530 (WP_067547649.1, 494 aa)
- MenB, 1,4-dihydroxy-2-naphthoyl-CoA synthase (COG0447; EC 4.1.3.36): AO498_RS09010 (WP_067546294.1, 278 aa)
- FadM, 1,4-dihydroxy-2-naphthoyl-CoA hydrolase (COG0824; EC 3.1.2.28): AO498_RS06280 (WP_067544842.1, 135 aa), AO498_RS12630 (WP_067548230.1, 172 aa), AO498_RS16215 (WP_067549921.1, 145 aa)
- MenA, 1,4-dihydroxy-2-naphthoate polyprenyltransferase (COG1575; EC 2.5.1.74): AO498_RS03585 (WP_067543843.1, 298 aa), AO498_RS09930 (WP_067546775.1, 303 aa)
Not found in this genome: MenC (COG1441), MqnA (COG1427), Add (COG1816), MtnN (COG0775), MqnD (COG2107)

Pathway or system: Menaquinone biosynthesis.
